# Lysine degradation - Pseudonocardia dioxanivorans
KEGG pathway pdx00310
Organism: Pseudonocardia dioxanivorans (Prokaryotes > Bacteria > Actinomycetota > Pseudonocardia)
Projected from a reference pathway through KEGG orthologs, so not all of it need apply to this organism.
Class: Metabolism > Amino acid metabolism

## Reactions
5-Oxopentanoate <=> Glutarate. 5-Oxopentanoate + NAD+ + H2O <=> Glutarate + NADH + H+ (R02401, EC 1.2.1.20). Catalysed by succinate-semialdehyde dehydrogenase / glutarate-semialdehyde dehydrogenase: Psed_6458, Psed_3350, Psed_1151.
(S)-2-Hydroxyglutarate => 2-Oxoglutarate. (S)-2-Hydroxyglutarate + Quinone <=> 2-Oxoglutarate + Hydroquinone (R12217, EC 1.1.5.13). Catalysed by (S)-2-hydroxyglutarate dehydrogenase: Psed_4483.
Glutaryl-CoA => Crotonoyl-CoA. Glutaryl-CoA + Electron-transferring flavoprotein <=> Crotonoyl-CoA + Reduced electron-transferring flavoprotein + CO2 (R02488, EC 1.3.8.6). Catalysed by glutaryl-CoA dehydrogenase: Psed_0551.
Crotonoyl-CoA => (S)-3-Hydroxybutanoyl-CoA. (S)-3-Hydroxybutanoyl-CoA <=> Crotonoyl-CoA + H2O (R03026, EC 4.2.1.17). Catalysed by enoyl-CoA hydratase: Psed_5548, Psed_1735; 3-hydroxyacyl-CoA dehydrogenase / enoyl-CoA hydratase / 3-hydroxybutyryl-CoA epimerase: Psed_0649.
(S)-3-Hydroxybutanoyl-CoA <=> Acetoacetyl-CoA. (S)-3-Hydroxybutanoyl-CoA + NAD+ <=> Acetoacetyl-CoA + NADH + H+ (R01975, EC 1.1.1.35). Catalysed by 3-hydroxyacyl-CoA dehydrogenase / enoyl-CoA hydratase / 3-hydroxybutyryl-CoA epimerase: Psed_0649.
Acetoacetyl-CoA => Acetyl-CoA. 2 Acetyl-CoA <=> CoA + Acetoacetyl-CoA (R00238, EC 2.3.1.9). Catalysed by acetyl-CoA C-acetyltransferase: Psed_1715, Psed_6174, Psed_0648, Psed_6148, Psed_0932, Psed_3737, Psed_6777, Psed_0260, Psed_5916.
Enzyme N6-(dihydrolipoyl)lysine => Enzyme N6-(lipoyl)lysine. Enzyme N6-(dihydrolipoyl)lysine + NAD+ <=> Enzyme N6-(lipoyl)lysine + NADH + H+ (R07618, EC 1.8.1.4). Catalysed by dihydrolipoyl dehydrogenase: Psed_3308, Psed_4565.
(S)-5-Amino-3-oxohexanoic acid => Acetoacetate + L-3-Aminobutyryl-CoA. (S)-5-Amino-3-oxohexanoic acid + Acetyl-CoA <=> L-3-Aminobutyryl-CoA + Acetoacetate (R10564, EC 2.3.1.247). Catalysed by 3-keto-5-aminohexanoate cleavage enzyme: Psed_2557, Psed_3787.
4-Trimethylammoniobutanal => 4-Trimethylammoniobutanoate. 4-Trimethylammoniobutanal + NAD+ + H2O <=> 4-Trimethylammoniobutanoate + NADH + H+ (R03283, EC 1.2.1.3). Catalysed by aldehyde dehydrogenase (NAD+): Psed_1800, Psed_1899, Psed_2161.
